Oxidative Phosphorylation in Xanthomarina gelatinilytica AK20
Subsystem of EMBL GEMs Xanthomarina gelatinilytica AK20, a genome-scale metabolic model of Xanthomarina gelatinilytica AK20. It holds 3 reactions and 6 genes.
The model file names no subsystems; reactions are grouped by the subsystem or pathway that their identifiers have in BiGG, VMH, KEGG or MetaCyc, so a group may be only a fragment of its pathway.

1. Glucose dehydrogenase (ubiquinone-8 as acceptor) (periplasm) (GLCDpp)
   Ubiquinone-8 [cytosol] + D-Glucose [periplasm] + H2O [periplasm] -> Ubiquinol-8 [cytosol] + D-Gluconate [periplasm] + H+ [periplasm]
   Genes: D778_RS10170

2. NADPH Quinone Reductase (Ubiquinone-8) (NADPHQR2)
   H+ + NADPH + Ubiquinone-8 -> NADP+ + Ubiquinol-8  (cytosol)
   Genes: D778_RS06285

3. Thioredoxin reductase (NADPH) (TRDR), EC 1.8.1.9
   H+ + NADPH + Oxidized thioredoxin -> NADP+ + Reduced thioredoxin  (cytosol)
   Genes: D778_RS03565 or D778_RS06930 or trxB or trxA or (trxA and trxB)

Genes: D778_RS10170, D778_RS06285, D778_RS03565, D778_RS06930, trxB, trxA